Organism: Tersicoccus phoenicis. Proteins placed by automatic annotation (unreviewed entries).

Sub-pathway: D-glyceraldehyde 3-phosphate and acetaldehyde from 2-deoxy-alpha-D-ribose 1-phosphate
Step 2 of 2: deoxyribose-phosphate aldolase (EC 4.1.2.4). Genes: deoC (BKD30_10930, A0A1R1L8Q4)
  2-deoxy-D-ribose 5-phosphate = D-glyceraldehyde 3-phosphate + acetaldehyde [RHEA:12821]

Pathway: 2-deoxy-D-ribose 1-phosphate degradation (carbohydrate degradation) in Tersicoccus phoenicis.
